Pathway: Prostate cancer - Leopardus geoffroyi (Geoffroy's cat)
KEGG pathway lgf05215
Organism: Leopardus geoffroyi (Geoffroy's cat) (Eukaryotes > Animals > Mammals > Carnivora)
Projected from a reference pathway through KEGG orthologs, so not all of it need apply to this organism.
Class: Human Diseases > Cancer: specific types

Prostate cancer constitutes a major health problem in Western countries. It is the most frequently diagnosed cancer among men and the second leading cause of male cancer deaths. The identification of key molecular alterations in prostate-cancer cells implicates carcinogen defenses (GSTP1), growth-factor-signaling pathways (NKX3.1, PTEN, and p27), and androgens (AR) as critical determinants of the phenotype of prostate-cancer cells. Glutathione S-transferases (GSTP1) are detoxifying enzymes. Cells of prostatic intraepithelial neoplasia, devoid of GSTP1, undergo genomic damage mediated by carcinogens. NKX3.1, PTEN, and p27 regulate the growth and survival of prostate cells in the normal prostate. Inadequate levels of PTEN and NKX3.1 lead to a reduction in p27 levels and to increased proliferation and decreased apoptosis. Androgen receptor (AR) is a transcription factor that is normally activated by its androgen ligand. During androgen withdrawal therapy, the AR signal transduction pathway also could be activated by amplification of the AR gene, by AR gene mutations, or by altered activity of AR coactivators. Through these mechanisms, tumor cells lead to the emergence of androgen-independent prostate cancer.

Interactions and regulation (reference wiring, genes placed by orthology):
* Key: -> activation, -| inhibition, => induced expression, =| repressed expression, --- binding, -+- dissociation, ..> indirect effect, -/- lost interaction, ... state change.
* 123602012 [GSTP] -/- 2-Amino-1-methyl-6-phenylimidazo[4,5-b]pyridine
* CDKN1B -/- the complex of CDK2 + CCNE1/CCNE2
* the complex of CDK2 + CCNE1/CCNE2 phosphorylates RB1
* PTEN -/- Phosphatidylinositol-3,4,5-trisphosphate
* NKX3-1 -/- AKT2/AKT1/AKT3
* AKT2/AKT1/AKT3 -> MDM2; CHUK/IKBKB/IKBKG; MTOR (phosphorylation)
* AKT2/AKT1/AKT3 -| CASP9; BAD; FOXO1; CDKN1A; CDKN1B; GSK3B (phosphorylation)
* CHUK/IKBKB/IKBKG phosphorylates NFKBIA
* MDM2 -| TP53
* GSK3B -| ATF4 group (ATF4, CREB1, CREB5, CREB3L4, CREB3, CREB3L1, CREB3L3, CREB3L2); CTNNB1 (phosphorylation)
* ATF4 group -| CREBBP/EP300
* CREBBP/EP300 -/- TP53
* CTNNB1 -| CREBBP/EP300
* CTNNB1 -> TCF7/TCF7L2/LEF1
* TCF7/TCF7L2/LEF1 => CCND1
* E2F1/E2F2/E2F3 -+- RB1
* EGF group (EGF, PDGFA, PDGFB, INS, PDGFC, PDGFD, IGF1, TGFA) -> EGFR group (EGFR, FGFR1, PDGFRA, ERBB2, INSRR, IGF1R, PDGFRB, FGFR2)
* EGFR group -> PIK3CD group (PIK3CD, PIK3CA, PIK3CB, PIK3R1, PIK3R2, 123597809 [PIK3R1_2_3]); GRB2
* PIK3CD group -> PDPK1; AKT2/AKT1/AKT3 via Phosphatidylinositol-3,4,5-trisphosphate
* PDPK1 -> AKT2/AKT1/AKT3 (phosphorylation)
* GRB2 -> SOS1/SOS2
* SOS1/SOS2 -> HRAS/KRAS/NRAS
* HRAS/KRAS/NRAS -> BRAF/RAF1/ARAF
* BRAF/RAF1/ARAF -> MAP2K1/MAP2K2 (phosphorylation)
* MAP2K1/MAP2K2 -> MAPK1/MAPK3 (phosphorylation)
* MAPK1/MAPK3 ..> AR
* NFKB1/RELA -+- NFKBIA
* NFKB1/RELA => BCL2
* Dihydrotestosterone -> the complex of AR + HSP90AA1/HSP90AB1/HSP90B1
* the complex of AR + HSP90AA1/HSP90AB1/HSP90B1 -> AR
* Testosterone -> the complex of AR + HSP90AA1/HSP90AB1/HSP90B1
* Progesterone/Flutamide/Estradiol-17beta -> the complex of AR + HSP90AA1/HSP90AB1/HSP90B1

Genes:
* PIK3CD (123599786): phosphatidylinositol-4,5-bisphosphate 3-kinase catalytic subunit alpha/beta/delta [K00922; EC 2.7.1.153]
* PIK3CA (123611221): phosphatidylinositol-4,5-bisphosphate 3-kinase catalytic subunit alpha/beta/delta [K00922; EC 2.7.1.153]
* PIK3CB (123611503): phosphatidylinositol-4,5-bisphosphate 3-kinase catalytic subunit alpha/beta/delta [K00922; EC 2.7.1.153]
* PTEN (123577340): phosphatidylinositol-3,4,5-trisphosphate 3-phosphatase and dual-specificity protein phosphatase PTEN [K01110; EC 3.1.3.16, 3.1.3.48, 3.1.3.67]
* PLAT (123588357): tissue plasminogen activator [K01343; EC 3.4.21.68]
* PLAU (123577407): urokinase plasminogen activator [K01348; EC 3.4.21.73]
* 123602244: matrix metalloproteinase-3 (stromelysin 1, progelatinase) [K01394; EC 3.4.24.17]
* CTNNB1 (123575759): catenin beta 1 [K02105]
* BAD (123601897): Bcl-2-antagonist of cell death [K02158]
* BCL2 (123588250): apoptosis regulator Bcl-2 [K02161]
* CDK2 (123590883): cyclin-dependent kinase 2 [K02206; EC 2.7.11.22]
* NFKB1 (123594761): nuclear factor NF-kappa-B p105 subunit [K02580]
* TCF7 (123603765): transcription factor 7 [K02620]
* 123597809: phosphoinositide-3-kinase regulatory subunit alpha/beta/delta [K02649]
* PIK3R1 (123606583): phosphoinositide-3-kinase regulatory subunit alpha/beta/delta [K02649]
* PIK3R2 (123607407): phosphoinositide-3-kinase regulatory subunit alpha/beta/delta [K02649]
* HRAS (123602147): GTPase HRas [K02833]
* GSK3B (123610928): glycogen synthase kinase 3 beta [K03083; EC 2.7.11.26]
* SOS1 (123581212): son of sevenless [K03099]
* SOS2 (123583804): son of sevenless [K03099]
* HSP90AA1 (123584342): molecular chaperone HtpG [K04079]
* HSP90AB1 (123608441): molecular chaperone HtpG [K04079]
* EGF (123593848): epidermal growth factor [K04357]
* PDGFA (123588792): platelet-derived growth factor subunit A [K04359]
* EGFR (123606208): epidermal growth factor receptor [K04361; EC 2.7.10.1]
* FGFR1 (123588895): (RefSeq) fibroblast growth factor receptor 1 isoform X1 [K04362; EC 2.7.10.1]
* PDGFRA (123595979): (RefSeq) platelet-derived growth factor receptor alpha [K04363; EC 2.7.10.1]
* GRB2 (123604564): growth factor receptor-bound protein 2 [K04364]
* BRAF (123606964): B-Raf proto-oncogene serine/threonine-protein kinase [K04365; EC 2.7.11.1]
* RAF1 (123605995): RAF proto-oncogene serine/threonine-protein kinase [K04366; EC 2.7.11.1]
* MAP2K1 (123582852): mitogen-activated protein kinase kinase 1 [K04368; EC 2.7.12.2]
* MAP2K2 (123605114): mitogen-activated protein kinase kinase 2 [K04369; EC 2.7.12.2]
* MAPK1 (123587689): mitogen-activated protein kinase 1/3 [K04371; EC 2.7.11.24]
* MAPK3 (123589819): mitogen-activated protein kinase 1/3 [K04371; EC 2.7.11.24]
* ATF4 (123591500): cyclic AMP-dependent transcription factor ATF-4 [K04374]
* IL1R2 (123580636): (RefSeq) interleukin-1 receptor type 2 isoform X1 [K04387]
* CASP9 (123597226): caspase 9 [K04399; EC 3.4.22.62]
* TP53 (123604339): tumor protein p53 [K04451]
* AKT2 (123578945): RAC serine/threonine-protein kinase [K04456; EC 2.7.11.1]
* AKT1 (123584351): RAC serine/threonine-protein kinase [K04456; EC 2.7.11.1]
* AKT3 (123585219): RAC serine/threonine-protein kinase [K04456; EC 2.7.11.1]
* CHUK (123576947): inhibitor of nuclear factor kappa-B kinase subunit alpha [K04467; EC 2.7.11.10]
* TCF7L2 (123577083): transcription factor 7-like 2 [K04491]
* LEF1 (123594191): lymphoid enhancer-binding factor 1 [K04492]
* CREBBP (123589147): E1A/CREB-binding protein [K04498; EC 2.3.1.48]
* EP300 (123591528): E1A/CREB-binding protein [K04498; EC 2.3.1.48]
* CCND1 (123602056): G1/S-specific cyclin-D1 [K04503]
* INS (123602754): insulin [K04526]
* GRM1 (123609127): metabotropic glutamate receptor 1 [K04603]
* GRM5 (123601043): metabotropic glutamate receptor 5 [K04604]
* NFKBIA (123583563): NF-kappa-B inhibitor alpha [K04734]
* RELA (123602296): transcription factor p65 [K04735]
* ERBB2 (123603596): (RefSeq) receptor tyrosine-protein kinase erbB-2 isoform X1 [K05083; EC 2.7.10.1]
* INSRR (123585911): insulin receptor-related receptor [K05086; EC 2.7.10.1]
* IGF1R (123582544): (RefSeq) insulin-like growth factor 1 receptor isoform X1 [K05087; EC 2.7.10.1]
* PDGFRB (123576400): (RefSeq) platelet-derived growth factor receptor beta isoform X1 [K05089; EC 2.7.10.1]
* FGFR2 (123577431): (RefSeq) fibroblast growth factor receptor 2 isoform X1 [K05093; EC 2.7.10.1]
* PDGFC (123591004): platelet derived growth factor C/D [K05450]
* PDGFD (123600577): platelet derived growth factor C/D [K05450]
* IGF1 (123590772): insulin-like growth factor 1 [K05459]
* CREB1 (123599378): cyclic AMP-responsive element-binding protein 1 [K05870]
* PDPK1 (123589772): 3-phosphoinositide dependent protein kinase-1 [K06276; EC 2.7.11.1]
* RB1 (123597328): retinoblastoma-associated protein [K06618]
* E2F3 (123607971): transcription factor E2F3 [K06620]
* CDKN1B (123591349): cyclin-dependent kinase inhibitor 1B [K06624]
* CDKN1A (123608290): cyclin-dependent kinase inhibitor 1A [K06625]
* CCNE1 (123579077): G1/S-specific cyclin-E1 [K06626]
* CCNE2 (123585752): G1/S-specific cyclin-E1 [K06626]
* MDM2 (123591363): E3 ubiquitin-protein ligase Mdm2 [K06643; EC 2.3.2.27]
* FOXO1 (123596458): forkhead box protein O1 [K07201]
* MTOR (123597172): serine/threonine-protein kinase mTOR [K07203; EC 2.7.11.1]
* IKBKB (123588320): inhibitor of nuclear factor kappa-B kinase subunit beta [K07209; EC 2.7.11.10]
* IKBKG (123594797): inhibitor of nuclear factor kappa-B kinase subunit gamma [K07210]
* KRAS (123591324): GTPase KRas [K07827]
* NRAS (123598503): GTPase NRas [K07828]
* AR (123595399): androgen receptor [K08557]
* TGFA (123580923): transforming growth factor, alpha [K08774]
* ARAF (123595376): A-Raf proto-oncogene serine/threonine-protein kinase [K08845; EC 2.7.11.1]
* CREB5 (123606620): cyclic AMP-responsive element-binding protein 5 [K09047]
* CREB3L4 (123586687): cyclic AMP-responsive element-binding protein 3 [K09048]
* CREB3 (123593561): cyclic AMP-responsive element-binding protein 3 [K09048]
* CREB3L1 (123602264): cyclic AMP-responsive element-binding protein 3 [K09048]
* CREB3L3 (123605120): cyclic AMP-responsive element-binding protein 3 [K09048]
* CREB3L2 (123606929): cyclic AMP-responsive element-binding protein 3 [K09048]
* ZEB1 (123590121): zinc finger homeobox protein 1 [K09299]
* NKX3-1 (123587310): homeobox protein Nkx-3.1 [K09348]
* E2F2 (123597367): transcription factor E2F2 [K09389]
* ERG (123610578): transcriptional regulator ERG [K09435]
* HSP90B1 (123590546): heat shock protein 90kDa beta [K09487]
* TMPRSS2 (123610550): transmembrane protease serine 2 [K09633; EC 3.4.21.122]
* SRD5A2 (123581273): 3-oxo-5-alpha-steroid 4-dehydrogenase 2 [K12344; EC 1.3.1.22]
* FOLH1B (123601039): glutamate carboxypeptidase II (folate hydrolase 1) [K14592; EC 3.4.17.21]
* SLC19A1 (123610458): solute carrier family 19 (folate transporter), member 1 [K14609]
* SLC46A1 (123603271): MFS transporter, PCFT/HCP family, solute carrier family 46 (folate transporter), member 1 [K14613]
* ETV5 (123611139): ets translocation variant 5 [K15593]
* SPINT1 (123583647): Kunitz-type protease inhibitor 1 [K15619]
* PDGFB (123591371): platelet-derived growth factor subunit B [K17386]
* E2F1 (123580295): transcription factor E2F1 [K17454]
* 123602012: glutathione S-transferase P [K23790; EC 2.5.1.18]
